Pathway: Streptomycin biosynthesis - Halosimplex rubrum
KEGG pathway hrr00521
Organism: Halosimplex rubrum (Prokaryotes > Archaea > Methanobacteriota > Halosimplex)
The steps and any description are KEGG's general ones. This genome's genes are matched to them by orthology.
Class: Metabolism > Biosynthesis of other secondary metabolites

Streptomycin is an aminocyclitol-aminoglycoside antibiotic produced by Streptomyces griseus. Streptomycin consists of aminocyclitol (streptidine), 6-deoxyhexose (streptose), and N-methyl-L-glucosamine moieties, which are formed by independent biosynthetic pathways. All of the moieties are derived from D-glucose. The streptidine moiety is synthesized via myo-inositol, which is then oxidized at C-1 and transaminated to give scyllo-inosamine. After phosphorylation, the compound is transamidinated by arginine. The same procedure is repeated at the C-3 position. The streptose moiety is made from D-glucose via a dTDP-glucose pathway. The exact biosynthetic route for the N-methyl-L-glucosamine moiety is unknown, though the biosynthetic gene cluster have been proposed.

dTDP-L-Rha biosynthesis, Glc-1P => dTDP-L-Rha (module M00793, complete in this genome)
1. D-Glucose 1-phosphate => dTDP-glucose. dTTP + D-Glucose 1-phosphate <=> Diphosphate + dTDP-glucose (R02328, EC 2.7.7.24). Catalysed by glucose-1-phosphate thymidylyltransferase: HZS55_05300, HZS55_05645, HZS55_05985, HZS55_06225, HZS55_08250, HZS55_10130, HZS55_21130; UDP-N-acetylglucosamine diphosphorylase / glucose-1-phosphate thymidylyltransferase / UDP-N-acetylgalactosamine diphosphorylase / glucosamine-1-phosphate N-acetyltransferase / galactosamine-1-phosphate N-acetyltransferase: HZS55_16345.
2. dTDP-glucose => dTDP-4-oxo-6-deoxy-D-glucose. dTDP-glucose <=> dTDP-4-oxo-6-deoxy-D-glucose + H2O (R06513, EC 4.2.1.46). Catalysed by dTDP-glucose 4,6-dehydratase: rfbB (HZS55_05970), rfbB (HZS55_08270).
3. dTDP-4-oxo-6-deoxy-D-glucose <=> dTDP-4-dehydro-beta-L-rhamnose (R06514, EC 5.1.3.13). Catalysed by dTDP-4-dehydrorhamnose 3,5-epimerase: HZS55_05990, HZS55_08245.
4. dTDP-4-dehydro-beta-L-rhamnose => dTDP-L-rhamnose. dTDP-L-rhamnose + NADP+ <=> dTDP-4-dehydro-beta-L-rhamnose + NADPH + H+ (R02777, EC 1.1.1.133). Catalysed by dTDP-4-dehydrorhamnose reductase: rfbD (HZS55_05975), HZS55_08265.

Further reactions
- D-Glucose 1-phosphate <=> D-Glucose 6-phosphate (R08639, EC 5.4.2.2). Catalysed by phosphomannomutase / phosphoglucomutase: glmM (HZS55_02795).
- 1D-myo-Inositol 3-phosphate => myo-Inositol. 1D-myo-Inositol 3-phosphate + H2O <=> myo-Inositol + Orthophosphate (R01187, EC 3.1.3.25). Catalysed by myo-inositol-1(or 4)-monophosphatase: HZS55_01515, HZS55_01525, HZS55_01575, HZS55_02145, HZS55_18300.
- myo-Inositol => 2,4,6/3,5-Pentahydroxycyclohexanone. myo-Inositol + NAD+ <=> 2,4,6/3,5-Pentahydroxycyclohexanone + NADH + H+ (R01183, EC 1.1.1.18). Catalysed by myo-inositol 2-dehydrogenase / D-chiro-inositol 1-dehydrogenase: HZS55_03825.
- D-Glucose => D-Glucose 6-phosphate. ATP + D-Glucose <=> ADP + D-Glucose 6-phosphate (R00299, EC 2.7.1.2). Catalysed by glucokinase: HZS55_16445.

Compounds on the reference map, across all species
D-Glucose; D-Glucose 6-phosphate; D-Glucose 1-phosphate; myo-Inositol; Streptomycin; dTDP-4-dehydro-beta-L-rhamnose; 2,4,6/3,5-Pentahydroxycyclohexanone; dTDP-glucose; Streptidine 6-phosphate; Streptomycin 6-phosphate; 1-Amino-1-deoxy-scyllo-inositol; Dihydrostreptomycin 6-phosphate; 1-Amino-1-deoxy-scyllo-inositol 4-phosphate; 1-Guanidino-1-deoxy-scyllo-inositol 4-phosphate; 1D-1-Guanidino-3-amino-1,3-dideoxy-scyllo-inositol; dTDP-L-rhamnose; dTDP-L-dihydrostreptose; 1D-myo-Inositol 3-phosphate; 1-Guanidino-1-deoxy-scyllo-inositol; 1D-1-Guanidino-1-deoxy-3-dehydro-scyllo-inositol; O-(1->4)-alpha-L-Dihydrostreptosyl-streptidine 6-phosphate; NDP-N-methyl-L-glucosamine; N1-Amidinostreptamine 6-phosphate; dTDP-4-oxo-6-deoxy-D-glucose

Modules complete in this genome
- dTDP-L-Rha biosynthesis, Glc-1P => dTDP-L-Rha (M00793)

Related pathways
- Polyketide sugar unit biosynthesis
